Glycine, serine and threonine metabolism - Haloferax mediterranei
KEGG pathway hme00260
Organism: Haloferax mediterranei (Prokaryotes > Archaea > Methanobacteriota > Haloferax)
Projected from a reference pathway through KEGG orthologs, so not all of it need apply to this organism.
Class: Metabolism > Amino acid metabolism

Serine is derived from 3-phospho-D-glycerate, an intermediate of glycolysis, and glycine is derived from serine. Threonine is an essential amino acid, which animals cannot synthesize. In bacteria and plants, threonine is derived from aspartate.

## Threonine biosynthesis, aspartate => homoserine => threonine (module M00018, complete in this genome)
(1) L-Aspartate => 4-Phospho-L-aspartate. ATP + L-Aspartate <=> ADP + 4-Phospho-L-aspartate (R00480, EC 2.7.2.4). Catalysed by aspartate kinase: lysC (HFX_0007).
(2) 4-Phospho-L-aspartate => L-Aspartate 4-semialdehyde. L-Aspartate 4-semialdehyde + Orthophosphate + NADP+ <=> 4-Phospho-L-aspartate + NADPH + H+ (R02291, EC 1.2.1.11). Catalysed by aspartate-semialdehyde dehydrogenase: asd (HFX_2491).
(3) L-Aspartate 4-semialdehyde <=> L-Homoserine. L-Homoserine + NAD+ <=> L-Aspartate 4-semialdehyde + NADH + H+ (R01773, EC 1.1.1.3). Catalysed by homoserine dehydrogenase: hom (HFX_0345). Alternatively: L-Homoserine + NADP+ <=> L-Aspartate 4-semialdehyde + NADPH + H+ (R01775, EC 1.1.1.3). Catalysed by homoserine dehydrogenase: hom.
(4) L-Homoserine => O-Phospho-L-homoserine. ATP + L-Homoserine <=> ADP + O-Phospho-L-homoserine (R01771, EC 2.7.1.39). Catalysed by homoserine kinase: thrB (HFX_2347).
(5) O-Phospho-L-homoserine => L-Threonine. O-Phospho-L-homoserine + H2O <=> L-Threonine + Orthophosphate (R01466, EC 4.2.3.1). Catalysed by threonine synthase: thrC4 (HFX_0436), thrC (HFX_0787), thrC (HFX_2961).

## Glycine cleavage system (module M00621, complete in this genome)
(1) Glycine + Lipoylprotein <=> [Protein]-S8-aminomethyldihydrolipoyllysine + CO2 (R03425, EC 1.4.4.2). Catalysed by glycine cleavage system P protein (glycine dehydrogenase) subunit 1: gcvP1 (HFX_2408); glycine cleavage system P protein (glycine dehydrogenase) subunit 2: gcvP (HFX_2407).
(2) [Protein]-S8-aminomethyldihydrolipoyllysine + Tetrahydrofolate <=> Dihydrolipoylprotein + 5,10-Methylenetetrahydrofolate + Ammonia (R04125, EC 2.1.2.10). Catalysed by glycine cleavage system T protein (aminomethyltransferase): gcvT_2 (HFX_0365), gcvT (HFX_2410).
(3) Dihydrolipoylprotein => Lipoylprotein. Dihydrolipoylprotein + NAD+ <=> Lipoylprotein + NADH + H+ (R03815, EC 1.8.1.4). Catalysed by dihydrolipoyl dehydrogenase: pdhD (HFX_2955).
(4) From the substrate of step 2: Glycine + Tetrahydrofolate => Ammonia + 5,10-Methylenetetrahydrofolate. Glycine + Tetrahydrofolate + NAD+ <=> 5,10-Methylenetetrahydrofolate + Ammonia + CO2 + NADH + H+ (R01221, EC 1.4.1.27). Catalysed by glycine cleavage system P protein (glycine dehydrogenase) subunit 1: gcvP1; glycine cleavage system P protein (glycine dehydrogenase) subunit 2: gcvP; dihydrolipoyl dehydrogenase: pdhD; glycine cleavage system T protein (aminomethyltransferase): gcvT_2, gcvT; glycine cleavage system H protein: gcvH (HFX_2409).

## Serine biosynthesis, glycerate-3P => serine (module M00020, partly present)
(1) 3-Phospho-D-glycerate <=> 3-Phosphonooxypyruvate. 3-Phospho-D-glycerate + NAD+ <=> 3-Phosphonooxypyruvate + NADH + H+ (R01513, EC 1.1.1.95). Catalysed by D-3-phosphoglycerate dehydrogenase / 2-oxoglutarate reductase: serA (HFX_0519), serA (HFX_2960).
(2) 3-Phosphonooxypyruvate <=> O-Phospho-L-serine. Reaction R04173. No gene is listed for this step.
(3) O-Phospho-L-serine => L-Serine. O-Phospho-L-serine + H2O <=> L-Serine + Orthophosphate (R00582, EC 3.1.3.3). Catalysed by phosphoserine phosphatase: serB (HFX_2957), serB (HFX_6017).

## Further reactions
  L-Aspartate 4-semialdehyde => L-2,4-Diaminobutanoate. L-Glutamate + L-Aspartate 4-semialdehyde <=> 2-Oxoglutarate + L-2,4-Diaminobutanoate (R06977, EC 2.6.1.76). Catalysed by diaminobutyrate-2-oxoglutarate transaminase: argD (HFX_5045).
  Glycine <=> L-Serine. 5,10-Methylenetetrahydrofolate + Glycine + H2O <=> Tetrahydrofolate + L-Serine (R00945, EC 2.1.2.1). Catalysed by glycine hydroxymethyltransferase: glyA (HFX_2854).
  L-Serine => Pyruvate. L-Serine <=> Pyruvate + Ammonia (R00220, EC 4.3.1.19). Catalysed by threonine dehydratase: ilvA (HFX_0430).
  L-Cystathionine <=> L-Cysteine. L-Cystathionine + H2O <=> L-Cysteine + Ammonia + 2-Oxobutanoate (R01001, EC 4.4.1.1). Catalysed by cystathionine gamma-lyase: metC (HFX_2761), metB2 (HFX_2939).
  L-2,4-Diaminobutanoate => 1,3-Diaminopropane. L-2,4-Diaminobutanoate <=> 1,3-Diaminopropane + CO2 (R07650, EC 4.1.1.86). Catalysed by L-2,4-diaminobutyrate decarboxylase: HFX_2301, HFX_5044.
  L-Threonine <=> Glycine. L-Threonine <=> Glycine + Acetaldehyde (R00751, EC 4.1.2.48). Catalysed by threonine aldolase: gly1 (HFX_0248).
  Glycine <=> Glyoxylate. Glycine + 2-Oxoglutarate <=> Glyoxylate + L-Glutamate (R00372, EC 2.6.1.44). Catalysed by alanine-glyoxylate transaminase / serine-glyoxylate transaminase / serine-pyruvate transaminase: HFX_2689.
  Glycine <=> L-Allothreonine. L-Allothreonine <=> Glycine + Acetaldehyde (R06171, EC 4.1.2.48). Catalysed by threonine aldolase: gly1.
  L-Threonine => 2-Oxobutanoate. L-Threonine <=> 2-Oxobutanoate + Ammonia (R00996, EC 4.3.1.19). Catalysed by threonine dehydratase: ilvA.
  L-Serine <=> Hydroxypyruvate. L-Serine + Pyruvate <=> Hydroxypyruvate + L-Alanine (R00585, EC 2.6.1.51). Catalysed by alanine-glyoxylate transaminase / serine-glyoxylate transaminase / serine-pyruvate transaminase: HFX_2689.
  L-Serine <=> Glycine. L-Serine + Glyoxylate <=> Hydroxypyruvate + Glycine (R00588, EC 2.6.1.45). Catalysed by alanine-glyoxylate transaminase / serine-glyoxylate transaminase / serine-pyruvate transaminase: HFX_2689.
  L-Serine => L-Tryptophan. L-Serine + Indoleglycerol phosphate <=> L-Tryptophan + D-Glyceraldehyde 3-phosphate + H2O (R02722, EC 4.2.1.20). Catalysed by tryptophan synthase alpha chain: trpA (HFX_0748); tryptophan synthase beta chain: trpB (HFX_0747), trpB_2 (HFX_6346).
  D-Glycerate => 2-Phospho-D-glycerate. D-Glycerate + ATP <=> 2-Phospho-D-glycerate + ADP (R08572, EC 2.7.1.165). Catalysed by glycerate 2-kinase: gckA (HFX_1615).
  2-Phospho-D-glycerate <=> 3-Phospho-D-glycerate (R01518, EC 5.4.2.11, 5.4.2.12). Catalysed by 2,3-bisphosphoglycerate-dependent phosphoglycerate mutase: gpmB (HFX_0123); 2,3-bisphosphoglycerate-independent phosphoglycerate mutase: gpm (HFX_2529); 2,3-bisphosphoglycerate-dependent phosphoglycerate mutase: gpm (HFX_0188).

## Modules complete in this genome
  Threonine biosynthesis, aspartate => homoserine => threonine (M00018)
  Glycine cleavage system (M00621)
